L-cysteine biosynthesis in Chlorobium phaeobacteroides DSM 266

Class: Amino-acid biosynthesis. Proteins placed by automatic annotation (unreviewed entries).

Sub-pathway: L-cysteine from L-serine
Step 1 of 2: serine O-acetyltransferase (EC 2.3.1.30). Genes: Cpha266_1806 (A1BHE6)
  L-serine + acetyl-CoA = O-acetyl-L-serine + CoA [RHEA:24560]
